beta-Alanine metabolism - Sulfuriferula nivalis
KEGG pathway sniv00410
Organism: Sulfuriferula nivalis (Prokaryotes > Bacteria > Betaproteobacteria > Sulfuriferula)
Projected from a reference pathway through KEGG orthologs, so not all of it need apply to this organism.
Only part of this genome's gene assignments is listed here.
Class: Metabolism > Metabolism of other amino acids

Reactions:
* 3-Oxopropanoate => Acetyl-CoA. 3-Oxopropanoate + CoA + NAD+ <=> Acetyl-CoA + CO2 + NADH + H+ (R00705, EC 1.2.1.18, 1.2.1.27). Catalysed by malonate-semialdehyde dehydrogenase (acetylating) / methylmalonate-semialdehyde dehydrogenase: mmsA-1 (SFSGTM_03530).
* 3-Oxopropanoate => Acetyl-CoA. 3-Oxopropanoate + CoA + NADP+ <=> Acetyl-CoA + CO2 + NADPH + H+ (R00706, EC 1.2.1.18). Catalysed by malonate-semialdehyde dehydrogenase (acetylating) / methylmalonate-semialdehyde dehydrogenase: mmsA-1.
* beta-Alanine <=> 3-Oxopropanoate. beta-Alanine + 2-Oxoglutarate <=> 3-Oxopropanoate + L-Glutamate (R00908, EC 2.6.1.19). Catalysed by 4-aminobutyrate aminotransferase: gabT (SFSGTM_03310).
* beta-Alanine => Pantothenate. ATP + (R)-Pantoate + beta-Alanine <=> AMP + Diphosphate + Pantothenate (R02473, EC 6.3.2.1). Catalysed by pantoate--beta-alanine ligase: panC (SFSGTM_19670).
* L-Aspartate => beta-Alanine. L-Aspartate <=> beta-Alanine + CO2 (R00489, EC 4.1.1.11). Catalysed by aspartate 1-decarboxylase: panD (SFSGTM_12160).
